Organism: Miscanthus sinensis
Source: MapMan bin assignment (PLAZA 5.0)

Genes assigned to this bin (7):
Misin07G005600 Misin07G005700 Misin07G006000 Misin07G005800 Misin07G005900 Misin08G002200 Misin08G002100

MapMan bin: Carbohydrate metabolism > fermentation > lactic acid fermentation > L-lactate dehydrogenase
Identifier: 3.11.2.1
Parent bin: Carbohydrate metabolism > fermentation > lactic acid fermentation
